Isoleucine, leucine, valine biosynthesis in Gluconacetobacter diazotrophicus PA1 5 ATCC 49037

Genome GCF_000021325.1 (Alphaproteobacteria); 10 of 11 orthologous groups present.

- IlvA, Threonine deaminase (COG1171; EC 4.3.1.19): GDIA_RS15190 (WP_012554712.1, 398 aa)
- IlvB, Acetolactate synthase large subunit (COG0028; EC 2.2.1.6): GDIA_RS08980 (WP_012553972.1, 608 aa)
- IlvH, Acetolactate synthase small subunit (COG0440; EC 2.2.1.6): GDIA_RS08985 (WP_012222274.1, 171 aa)
- IlvC, Ketol-acid reductoisomerase (COG0059; EC 1.1.1.86): GDIA_RS08990 (WP_012222275.1, 339 aa)
- IlvD, Dihydroxyacid dehydratase (COG0129; EC 4.2.1.9): GDIA_RS13645 (WP_012554512.1, 617 aa)
- LeuA, Isopropylmalate synthase (COG0119; EC 2.3.3.13): GDIA_RS02880 (WP_012226242.1, 524 aa), GDIA_RS07770 (WP_012222846.1, 379 aa)
- LeuC, 3-isopropylmalate dehydratase large subunit (COG0065; EC 4.2.1.33): GDIA_RS16465 (WP_012554863.1, 467 aa)
- LeuD, 3-isopropylmalate dehydratase small subunit (COG0066; EC 4.2.1.33): GDIA_RS16470 (WP_012227438.1, 207 aa)
- IlvE, Branched-chain amino acid aminotransferase (COG0115; EC 2.6.1.42): GDIA_RS03575 (WP_012553311.1, 364 aa), GDIA_RS09555 (WP_012554029.1, 269 aa)
- AspB, Alanine aminotransferase (COG0436; EC 2.6.1.2): GDIA_RS06960 (WP_012223151.1, 381 aa), GDIA_RS07390 (WP_012553803.1, 388 aa), GDIA_RS12625 (WP_012223916.1, 407 aa), GDIA_RS16275 (WP_012554847.1, 400 aa), GDIA_RS16280 (WP_144880470.1, 382 aa)
Not found in this genome: TyrB (COG1448)
